Glutathione biosynthesis in Smittium angustum

Class: Sulfur metabolism. Proteins placed by automatic annotation (unreviewed entries).

Sub-pathway: glutathione from L-cysteine and L-glutamate
Step 1 of 2: glutamate--cysteine ligase (EC 6.3.2.2). Genes: BB558_007561 (A0A2U1IUP6)
  L-cysteine + L-glutamate + ATP = gamma-L-glutamyl-L-cysteine + ADP + phosphate + H(+) [RHEA:13285]
Step 2 of 2: glutathione synthase (EC 6.3.2.3). Genes: BB558_007332 (A0A2U1IVB3), BB558_000837 (A0A2U1JDB6)
  gamma-L-glutamyl-L-cysteine + glycine + ATP = glutathione + ADP + phosphate + H(+) [RHEA:13557]

Not placed at a step:
Other members. Genes: BB558_001423 (A0A2U1IZS7)
